Pathway: Arginine biosynthesis - Actinoalloteichus caeruleus
KEGG pathway acau00220
Organism: Actinoalloteichus caeruleus (Prokaryotes > Bacteria > Actinomycetota > Actinoalloteichus)
Derived from the reference map by orthology, which does not show that the pathway is active here.
Only part of this genome's gene assignments is listed here.
Class: Metabolism > Amino acid metabolism

Ornithine-ammonia cycle (module M00978, complete in this genome):
(1) Ammonia => L-Glutamine. Reaction R00253.
(2) L-Glutamine => Carbamoyl phosphate. 2 ATP + L-Glutamine + HCO3- + H2O <=> 2 ADP + Orthophosphate + L-Glutamate + Carbamoyl phosphate (R00575, EC 6.3.5.5). Catalysed by carbamoyl-phosphate synthase large subunit: carB (ACOJVX_08065), carB (ACOJVX_12420); carbamoyl-phosphate synthase small subunit: carA (ACOJVX_08060).
(3) Carbamoyl phosphate => L-Citrulline. Carbamoyl phosphate + L-Ornithine <=> Orthophosphate + L-Citrulline (R01398, EC 2.1.3.3). Catalysed by ornithine carbamoyltransferase: argF (ACOJVX_07330).
(4) L-Citrulline => N-(L-Arginino)succinate. Reaction R01954.
(5) N-(L-Arginino)succinate => L-Arginine. N-(L-Arginino)succinate <=> Fumarate + L-Arginine (R01086, EC 4.3.2.1). Catalysed by argininosuccinate lyase: argH (ACOJVX_07345).
(6) L-Arginine => CO2 + Ammonia. L-Arginine + 2 H2O <=> L-Ornithine + CO2 + 2 Ammonia (R13308, EC 3.5.3.27). Catalysed by arginine dihydrolase: ddaH (ACOJVX_23580).

Ornithine biosynthesis, glutamate => ornithine (module M00028, complete in this genome):
(1) L-Glutamate => N-Acetyl-L-glutamate. Reaction R00259.
(2) N-Acetyl-L-glutamate => N-Acetyl-L-glutamate 5-phosphate. ATP + N-Acetyl-L-glutamate <=> ADP + N-Acetyl-L-glutamate 5-phosphate (R02649, EC 2.7.2.8). Catalysed by acetylglutamate kinase: argB (ACOJVX_07320).
(3) N-Acetyl-L-glutamate 5-phosphate => N-Acetyl-L-glutamate 5-semialdehyde. N-Acetyl-L-glutamate 5-semialdehyde + Orthophosphate + NADP+ <=> N-Acetyl-L-glutamate 5-phosphate + NADPH + H+ (R03443, EC 1.2.1.38). Catalysed by N-acetyl-gamma-glutamyl-phosphate reductase: argC (ACOJVX_07310), argC (ACOJVX_14650).
(4) N-Acetyl-L-glutamate 5-semialdehyde => N-Acetylornithine. N-Acetylornithine + 2-Oxoglutarate <=> N-Acetyl-L-glutamate 5-semialdehyde + L-Glutamate (R02283, EC 2.6.1.11). Catalysed by acetylornithine/N-succinyldiaminopimelate aminotransferase: ACOJVX_10650.
(5) N-Acetylornithine => L-Ornithine. Reaction R00669 or R02282.

Further reactions:
L-Glutamine => Ammonia. L-Glutamine + H2O <=> L-Glutamate + Ammonia (R00256, EC 3.5.1.2, 6.3.5.5). Catalysed by carbamoyl-phosphate synthase large subunit: carB; carbamoyl-phosphate synthase small subunit: carA; phosphoribosylformylglycinamidine synthase subunit PurQ / glutaminase: purQ (ACOJVX_24560).
2-Oxoglutarate => L-Glutamate. L-Aspartate + 2-Oxoglutarate <=> Oxaloacetate + L-Glutamate (R00355, EC 2.6.1.1). Catalysed by aspartate aminotransferase: ACOJVX_23490.

Modules complete in this genome:
Ornithine biosynthesis, glutamate => ornithine (M00028)
Ornithine-ammonia cycle (M00978)
